# Quorum sensing - Croceicoccus marinus
KEGG pathway cman02024
Organism: Croceicoccus marinus (Prokaryotes > Bacteria > Alphaproteobacteria > Croceicoccus)
Derived from the reference map by orthology, which does not show that the pathway is active here.
Class: Cellular Processes > Cellular community - prokaryotes

Quorum sensing (QS) is a regulatory system that allows bacteria to share information about cell density and adjust gene expression accordingly. All QS bacteria produce and release chemical signal molecules called autoinducers (AIs) that increase in concentration as a function of cell density. The most commonly studied AIs belong to one of the following three categories: acylated homoserine lactones, also referred to as AI-1, used by Gram-negative bacteria; peptide signals, used by Gram-positive bacteria; and AI-2, used by both Gram-negative and Gram-positive bacteria. QS can be divided into at least 4 steps: production of AIs by the bacterial cell; release of AIs, either actively or passively, into the surrounding environment; recognition of AIs by specific receptors; and leading to changes in gene regulation once they exceed a threshold concentration. The processes controlled by QS include virulence, competence, conjugation, antibiotic production, motility, sporulation, and biofilm formation.

Genes
A9D14_06495: RNA-binding protein hfq [K03666]
A9D14_05445: anthranilate synthase component I [K01657; EC 4.1.3.27]
A9D14_05440: aminodeoxychorismate/anthranilate synthase component II [K01658; EC 4.1.3.27]
A9D14_10270: 3-deoxy-7-phosphoheptulonate synthase [K01626; EC 2.5.1.54]
A9D14_05905: DNA-binding response regulator [K07667]
A9D14_09960: dicarboxylate--CoA ligase PimA [K01897; EC 6.2.1.3]
A9D14_13330: long-chain fatty acid--CoA ligase [K01897; EC 6.2.1.3]
A9D14_13675: dicarboxylate--CoA ligase PimA [K01897; EC 6.2.1.3]
A9D14_12875: transcriptional repressor [K09823]
A9D14_12240: GTP cyclohydrolase II [K01497; EC 3.5.4.25]
A9D14_03280: riboflavin biosynthesis protein RibD [K11752; EC 3.5.4.26, 1.1.1.193]
A9D14_02920: RND transporter [K18139]
A9D14_18825: hypothetical protein [K18139]
A9D14_06290: ABC transporter substrate-binding protein [K15580]
A9D14_06295: ABC transporter [K15581]
A9D14_00540: hypothetical protein [K02035]
A9D14_06315: peptide ABC transporter substrate-binding protein [K02032]
A9D14_12685: membrane protein insertase YidC [K03217]
A9D14_01290: preprotein translocase subunit SecE [K03073]
A9D14_05460: preprotein translocase subunit SecG [K03075]
A9D14_04155: preprotein translocase subunit SecY [K03076]
A9D14_08575: preprotein translocase subunit YajC [K03210]
A9D14_04740: preprotein translocase subunit SecA [K03070; EC 7.4.2.8]
A9D14_08035: signal recognition particle-docking protein FtsY [K03110]
A9D14_14285: protein-export chaperone SecB [K03071]
A9D14_08015: signal recognition particle protein [K03106; EC 3.6.5.4]
A9D14_03030: hypothetical protein [K20276]

Compounds on the reference map, across all species
Oxygen; Orthophosphate; Sulfate; Succinate semialdehyde; 4-Aminobutanoate; L-Noradrenaline; L-Adrenaline; L-Fucose; N-Butyryl-L-homoserine lactone; N-(3-Oxooctanoyl)homoserine lactone; N-Heptanoylhomoserine lactone; N-(3-Hydroxy-7-cis-tetradecenoyl)homoserine lactone; 2-Heptyl-3-hydroxy-quinolone; AI-2; 3',5'-Cyclic diGMP; CAI-1; N-Acyl-L-homoserine lactone; cis-11-Methyl-2-dodecenoic acid; 2-Heptyl-4(1H)-quinolone; N-(4-Coumaroyl)-L-homoserine lactone; (4S)-4-Hydroxy-5-phosphooxypentane-2,3-dione; N-(3-Hydroxybutanoyl)-L-homoserine lactone; N-Hexanoyl-L-homoserine lactone; N-(3-Oxohexanoyl)-L-homoserine lactone; N-Octanoyl-L-homoserine lactone; N-3-Hydroxyoctanoyl-L-homoserine lactone; N-3-Oxo-dodecanoyl-L-homoserine lactone; cis-2-Dodecenoic acid; AIP-1; CSP; CSP; Blp; SHP2; SHP3; cCF10; iCF10; cAD1; iAD1; ComX pheromone; PhrA pentapeptide; PhrC pentapeptide; PhrE pentapeptide; PhrF pentapeptide; PhrG pentapeptide; PhrH pentapeptide; PhrK pentapeptide; NprX peptide; PapR peptide; AIP-2; AIP-3; AIP-4; AgrD peptide; AgrD1 peptide; GBAP; R-THMF

Related pathways
Flagellar assembly
